A KEGG organism pathway
Organism: Martelella lutilitoris (Prokaryotes > Bacteria > Alphaproteobacteria > Martelella)
The steps and any description are KEGG's general ones. This genome's genes are matched to them by orthology.

Reactions
  1D-myo-Inositol 3-phosphate => myo-Inositol. 1D-myo-Inositol 3-phosphate + H2O <=> myo-Inositol + Orthophosphate (R01187, EC 3.1.3.25). Catalysed by myo-inositol-1(or 4)-monophosphatase: JET14_05040, JET14_07800, JET14_16340, JET14_17210.
  Inositol 1-phosphate => myo-Inositol. Inositol 1-phosphate + H2O <=> myo-Inositol + Orthophosphate (R01185, EC 3.1.3.25). Catalysed by myo-inositol-1(or 4)-monophosphatase: JET14_05040, JET14_07800, JET14_16340, JET14_17210.
  myo-Inositol <=> 2,4,6/3,5-Pentahydroxycyclohexanone. myo-Inositol + NAD+ <=> 2,4,6/3,5-Pentahydroxycyclohexanone + NADH + H+ (R01183, EC 1.1.1.18). Catalysed by myo-inositol 2-dehydrogenase / D-chiro-inositol 1-dehydrogenase: JET14_08025, iolG (JET14_08945).
  2,4,6/3,5-Pentahydroxycyclohexanone <=> 3D-3,5/4-Trihydroxycyclohexane-1,2-dione. 2,4,6/3,5-Pentahydroxycyclohexanone <=> 3D-3,5/4-Trihydroxycyclohexane-1,2-dione + H2O (R02782, EC 4.2.1.44). Catalysed by inosose dehydratase: iolE (JET14_08980).
  3D-3,5/4-Trihydroxycyclohexane-1,2-dione => 5-Deoxy-D-glucuronate. 3D-3,5/4-Trihydroxycyclohexane-1,2-dione + H2O <=> 5-Deoxy-D-glucuronate (R08603, EC 3.7.1.22). Catalysed by 3D-(3,5/4)-trihydroxycyclohexane-1,2-dione acylhydrolase (decyclizing): iolD (JET14_08975).
  5-Deoxy-D-glucuronate <=> 2-Deoxy-5-keto-D-gluconic acid (R08503, EC 5.3.1.30). Catalysed by 5-deoxy-glucuronate isomerase: iolB (JET14_08985).
  2-Deoxy-5-keto-D-gluconic acid => 2-Deoxy-5-keto-D-gluconic acid 6-phosphate. 2-Deoxy-5-keto-D-gluconic acid + ATP <=> 2-Deoxy-5-keto-D-gluconic acid 6-phosphate + ADP (R05661, EC 2.7.1.92). Catalysed by 5-dehydro-2-deoxygluconokinase: iolC (JET14_08970).
  3-Oxopropanoate => Acetyl-CoA. 3-Oxopropanoate + CoA + NAD+ <=> Acetyl-CoA + CO2 + NADH + H+ (R00705, EC 1.2.1.18, 1.2.1.27). Catalysed by malonate-semialdehyde dehydrogenase (acetylating) / methylmalonate-semialdehyde dehydrogenase: JET14_14600.
  3-Oxopropanoate => Acetyl-CoA. 3-Oxopropanoate + CoA + NADP+ <=> Acetyl-CoA + CO2 + NADPH + H+ (R00706, EC 1.2.1.18). Catalysed by malonate-semialdehyde dehydrogenase (acetylating) / methylmalonate-semialdehyde dehydrogenase: JET14_14600.
  Glycerone phosphate => D-Glyceraldehyde 3-phosphate. D-Glyceraldehyde 3-phosphate <=> Glycerone phosphate (R01015, EC 5.3.1.1). Catalysed by triosephosphate isomerase (TIM): JET14_12470.
  myo-Inositol 4-phosphate => myo-Inositol. myo-Inositol 4-phosphate + H2O <=> myo-Inositol + Orthophosphate (R01186, EC 3.1.3.25). Catalysed by myo-inositol-1(or 4)-monophosphatase: JET14_05040, JET14_07800, JET14_16340, JET14_17210.
  1D-chiro-Inositol <=> 1-Keto-D-chiro-inositol. 1D-chiro-Inositol + NAD+ <=> 1-Keto-D-chiro-inositol + NADH + H+ (R09951, EC 1.1.1.369). Catalysed by myo-inositol 2-dehydrogenase / D-chiro-inositol 1-dehydrogenase: JET14_08025, iolG.

The pathway described above: Inositol phosphate metabolism - Martelella lutilitoris
KEGG pathway mlut00562
Class: Metabolism > Carbohydrate metabolism
